Base excision repair - Natronomonas halophila
KEGG pathway nho03410
Organism: Natronomonas halophila (Prokaryotes > Archaea > Methanobacteriota > Natronomonas)
Genes are placed on KEGG's reference pathway by orthology. The organism may not use every step.
Only part of this genome's gene assignments is listed here.
Class: Genetic Information Processing > Replication and repair

Genes
  HWV23_16005: DNA-3-methyladenine glycosylase 2 family protein [K01247; EC 3.2.2.21]
  ligA (HWV23_08450): DNA ligase (NAD+) [K01972; EC 6.5.1.2]
  fen (HWV23_04090): flap endonuclease-1 [K04799; EC 3.1.-.-]
  nth (HWV23_13440): endonuclease III [K10773; EC 3.2.2.-, 4.2.99.18]
